Nicotinate and nicotinamide metabolism in unclassified Oscillospiraceae (metagenomic species pangenome msp_1173c)
Subsystem of Gut microbiome atlas model msp_1173c, a genome-scale metabolic model of unclassified Oscillospiraceae (metagenomic species pangenome msp_1173c). It holds 13 reactions.
The model file names no subsystems; reactions are grouped by the subsystem or pathway that their identifiers have in BiGG, VMH, KEGG or MetaCyc, so a group may be only a fragment of its pathway.

- H2O + NAD -> AMP + Nicotinamide ribonucleotide in the cytosol. NAD+ phosphohydrolase (EC 3.6.1.22, 3.6.1.9), no gene assigned.
- ATP + Nicotinamide ribonucleotide <-> NAD + PPi in the cytosol. ATP:nicotinamide-nucleotide adenylyltransferase (EC 2.7.7.1, 2.7.7.18), no gene assigned.
- H2O + Nicotinamide ribonucleotide -> Phosphate + H+ + N-Ribosylnicotinamide in the cytosol. Nicotinamide ribonucleotide phosphohydrolase (EC 3.1.3.5), no gene assigned.
- ATP + NAD -> NADP + ADP in the cytosol. ATP:NAD+ 2'-phosphotransferase (EC 2.7.1.23), no gene assigned.
- O2 + L-Aspartate -> H2O2 + H+ + Iminoaspartate in the cytosol. L-aspartate oxidase (EC 1.4.3.16), no gene assigned.
- Glycerone-phosphate + Iminoaspartate -> 2 H2O + Phosphate + H+ + Quinolinate in the cytosol. quinolinate synthase (EC 2.5.1.72), no gene assigned.
- CO2 + PPi + Nicotinate ribonucleotide <-> 2 H+ + PRPP + Quinolinate in the cytosol. Nicotinate-nucleotide:pyrophosphate phosphoribosyltransferase (EC 2.4.2.19), no gene assigned.
- PPi + Nicotinate ribonucleotide <-> H+ + PRPP + Niacin in the cytosol. Nicotinate D-ribonucleotide:pyrophosphate phosphoribosyltransferase (EC 2.4.2.11), no gene assigned.
- H2O + Nicotinamide -> NH3 + Niacin in the cytosol. Nicotinamide amidohydrolase (EC 3.5.1.19), no gene assigned.
- H2O + ATP + L-Glutamine + Deamido-NAD -> NAD + PPi + AMP + L-Glutamate in the cytosol. Deamido-NAD+:L-glutamine amido-ligase (AMP-forming) (EC 6.3.5.1), no gene assigned.
- H2O + Deamido-NAD -> AMP + Nicotinate ribonucleotide in the cytosol. Deamino-NAD+ nucleotidohydrolase (EC 3.6.1.9, 3.6.1.22), no gene assigned.
- ATP + Nicotinate ribonucleotide <-> PPi + Deamido-NAD in the cytosol. ATP:nicotinamide-nucleotide adenylyltransferase (EC 2.7.7.1, 2.7.7.18), no gene assigned.
- H2O + Nicotinate ribonucleotide -> Phosphate + H+ + Nicotinate D-ribonucleoside in the cytosol. Nicotinate D-ribonucleotide phosphohydrolase (EC 3.1.3.5), no gene assigned.